LPS core biosynthesis in Pseudomonas wadenswilerensis

Class: Bacterial outer membrane biogenesis. Proteins placed by automatic annotation (unreviewed entries).

Member: D-glycero-beta-D-manno-heptose-7-phosphate kinase (EC 2.7.1.167); D-glycero-beta-D-manno-heptose 1-phosphate adenylyltransferase (EC 2.7.7.70). Genes: hldE (CCOS864_05068, A0A380T7S8)
  D-glycero-beta-D-manno-heptose 7-phosphate + ATP = D-glycero-beta-D-manno-heptose 1,7-bisphosphate + ADP + H(+) [RHEA:27473]
  D-glycero-beta-D-manno-heptose 1-phosphate + ATP + H(+) = ADP-D-glycero-beta-D-manno-heptose + diphosphate [RHEA:27465]
Member: lipid IVA 3-deoxy-D-manno-octulosonic acid transferase (EC 2.4.99.12). Genes: waaA (CCOS864_05062, A0A380T6I8)
  lipid IVA (E. coli) + CMP-3-deoxy-beta-D-manno-octulosonate = alpha-Kdo-(2->6)-lipid IVA (E. coli) + CMP + H(+) [RHEA:28066]
Other members. Genes: rfaP (CCOS864_00543, A0A380SV56)
